EMBL GEMs Sediminimonas qiaohouensis DSM 21189: Pyrimidine catabolism
Organism: Sediminimonas qiaohouensis DSM 21189
3 reactions and 2 genes.
The model file names no subsystems; reactions are grouped by the subsystem or pathway that their identifiers have in BiGG, VMH, KEGG or MetaCyc, so a group may be only a fragment of its pathway.

1. Dihydropyrimidinase (5,6-dihydrouracil) (DHPM1), EC 3.5.2.2
   5,6-dihydrouracil + H2O -> H+ + N-Carbamoyl-beta-alanine  (cytosol)

2. B-ureidopropionase (UPPN), EC 3.5.1.6
   2 H+ + H2O + N-Carbamoyl-beta-alanine -> Beta-Alanine + CO2 + Ammonium  (cytosol)
   Genes: WP_026758917.1

3. Dihydrouracil dehydrogenase (NADP) (DURAD), EC 1.3.1.2
   5,6-dihydrouracil + NADP+ <-> H+ + NADPH + Uracil  (cytosol)
   Genes: WP_026758600.1

Genes: WP_026758600.1, WP_026758917.1